MapMan bin: Vesicle trafficking > multi-pathway trafficking regulation > vesicle tethering > TRAPP-II complex-specific components > component TRS120/VAN4
Species: Arabidopsis thaliana
Database: MapMan bin assignment (MapMan store resource 532)
Identifier: 22.5.2.6.1
Parent bin: Vesicle trafficking > multi-pathway trafficking regulation > vesicle tethering > TRAPP-II complex-specific components

Genes assigned to this bin (1):
- TRS120 (TRS120)
